Chlorocyclohexane and chlorobenzene degradation - Rhizobium brockwellii
KEGG pathway rbw00361
Organism: Rhizobium brockwellii (Prokaryotes > Bacteria > Alphaproteobacteria > Rhizobium)
The steps and any description are KEGG's general ones. This genome's genes are matched to them by orthology.
Class: Metabolism > Xenobiotics biodegradation and metabolism

## Reactions
* 2-Chloromaleylacetate => 2-Maleylacetate. 2-Chloromaleylacetate + NADH <=> 2-Maleylacetate + NAD+ + Cl- (R05355, EC 1.3.1.32). Catalysed by maleylacetate reductase: RLCC275e_24320, RLCC275e_25920.
* 1,3,4,6-Tetrachloro-1,4-cyclohexadiene => 2,4,5-Trichloro-2,5-cyclohexadiene-1-ol. 1,3,4,6-Tetrachloro-1,4-cyclohexadiene + H2O <=> 2,4,5-Trichloro-2,5-cyclohexadiene-1-ol + Hydrochloric acid (R05369, EC 3.8.1.5). Catalysed by haloalkane dehalogenase: RLCC275e_08460, RLCC275e_30100.
* 2,4,5-Trichloro-2,5-cyclohexadiene-1-ol => 2,5-Dichloro-2,5-cyclohexadiene-1,4-diol. 2,4,5-Trichloro-2,5-cyclohexadiene-1-ol + H2O <=> 2,5-Dichloro-2,5-cyclohexadiene-1,4-diol + Hydrochloric acid (R05370, EC 3.8.1.5). Catalysed by haloalkane dehalogenase: RLCC275e_08460, RLCC275e_30100.
* Benzene-1,2,4-triol => 2-Maleylacetate. Benzene-1,2,4-triol + Oxygen <=> 2-Maleylacetate (R03891, EC 1.13.11.37). Catalysed by hydroxyquinol 1,2-dioxygenase: RLCC275e_24315, RLCC275e_25955.
* 2,5-Dichloro-4-oxohex-2-enedioate => 2-Chloro-3-oxoadipate. 2,5-Dichloro-4-oxohex-2-enedioate + 2 NADH + 2 H+ <=> 2-Chloro-3-oxoadipate + Hydrochloric acid + 2 NAD+ (R06848, EC 1.3.1.32). Catalysed by maleylacetate reductase: RLCC275e_24320, RLCC275e_25920.
* Chloroacetic acid => Glycolate. Chloroacetic acid + H2O <=> Glycolate + Hydrochloric acid (R05287, EC 3.8.1.2). Catalysed by 2-haloacid dehalogenase: RLCC275e_27595.
* 2,4-Dichlorophenol => 3,5-Dichlorocatechol. 2,4-Dichlorophenol + Oxygen + NADPH + H+ <=> 3,5-Dichlorocatechol + NADP+ + H2O (R03997, EC 1.14.13.20). Catalysed by 2,4-dichlorophenol 6-monooxygenase: RLCC275e_25950.
* 4-Chlorophenol => 4-Chlorocatechol. 4-Chlorophenol + Oxygen + NADPH + H+ <=> 4-Chlorocatechol + NADP+ + H2O (R05441, EC 1.14.13.20). Catalysed by 2,4-dichlorophenol 6-monooxygenase: RLCC275e_25950.
* 4-Chlorocatechol => 5-Chloro-2-hydroxymuconic semialdehyde. 4-Chlorocatechol + Oxygen <=> 5-Chloro-2-hydroxymuconic semialdehyde (R05406, EC 1.13.11.2). Catalysed by catechol 2,3-dioxygenase: RLCC275e_05050, RLCC275e_25520.
* beta-1,2,3,4,5,6-Hexachlorocyclohexane => beta-2,3,4,5,6-Pentachlorocyclohexanol. beta-1,2,3,4,5,6-Hexachlorocyclohexane + H2O <=> beta-2,3,4,5,6-Pentachlorocyclohexanol + Hydrochloric acid (R07669, EC 3.8.1.5). Catalysed by haloalkane dehalogenase: RLCC275e_08460, RLCC275e_30100.
* beta-2,3,4,5,6-Pentachlorocyclohexanol => beta-2,3,5,6-Tetrachloro-1,4-cyclohexanediol. beta-2,3,4,5,6-Pentachlorocyclohexanol + H2O <=> beta-2,3,5,6-Tetrachloro-1,4-cyclohexanediol + Hydrochloric acid (R07670, EC 3.8.1.5). Catalysed by haloalkane dehalogenase: RLCC275e_08460, RLCC275e_30100.
* 2,3,5-Trichloromaleylacetate => 2,4-Dichloro-3-oxoadipate. 2,3,5-Trichloromaleylacetate + 2 NADH + 2 H+ <=> 2,4-Dichloro-3-oxoadipate + 2 NAD+ + Hydrochloric acid (R09137, EC 1.3.1.32). Catalysed by maleylacetate reductase: RLCC275e_24320, RLCC275e_25920.
* 2,3,5-Trichloromaleylacetate => 2,4-Dichloro-3-oxoadipate. 2,3,5-Trichloromaleylacetate + 2 NADPH + 2 H+ <=> 2,4-Dichloro-3-oxoadipate + 2 NADP+ + Hydrochloric acid (R09138, EC 1.3.1.32). Catalysed by maleylacetate reductase: RLCC275e_24320, RLCC275e_25920.
